Organism: Monoraphidium neglectum. Proteins placed by automatic annotation (unreviewed entries).

Other members. Genes: MNEG_6810 (A0A0D2N5E2)

Pathway: FMN biosynthesis (cofactor biosynthesis) in Monoraphidium neglectum.
